Path2Models BMID000000140610: Zeatin biosynthesis
Organism: Schizophyllum commune (strain H4-8 / FGSC 9210)
1 reaction and 1 gene.
The model assigns no subsystems; reactions are grouped by the KEGG pathway of their KEGG reaction, so a group may be only a fragment of its pathway. Arrows are two-way because the pipeline did not curate directions.

1. delta2-isopentenyl-diphosphate:tRNA isopentenyltransferase, EC 2.5.1.75, 2.5.1.8
   Dimethylallyl diphosphate + polynucleotide <-> diphosphate(3-) + tRNA containing 6-isopentenyladenosine  (intracellular)
   Genes: SCHCODRAFT_02606912